# SNARE interactions in vesicular transport - Cryptococcus neoformans var. grubii H99
KEGG pathway cng04130
Organism: Cryptococcus neoformans var. grubii H99 (Eukaryotes > Fungi > Basidiomycetes > Tremellomycetes)
The steps and any description are KEGG's general ones. This genome's genes are matched to them by orthology.
Only part of this genome's gene assignments is listed here.
Class: Genetic Information Processing > Folding, sorting and degradation

## Genes
CNAG_03306: vesicle transport through interaction with t-SNAREs 1 [K08493]
CNAG_02135: protein transporter SEC20 [K08497]
